Organism: Lotus japonicus
Source: MapMan bin assignment (MapMan store resource 543)

Pattern-triggered immunity (PTI) network (25):
lotjagi6g1v0061100, lotjagi2g1v0156900, lotjagi2g1v0096200, lotjagi1g1v0689400, lotjagi6g1v0290400, lotjagi1g1v0062600, lotjagi6g1v0354800, lotjagi6g1v0306700, lotjagi3g1v0284000, lotjagi5g1v0283100, lotjagi1g1v0091000, lotjagi4g1v0252300, lotjagi4g1v0019700, lotjagi4g1v0024900, lotjagi1g1v0002100, lotjagi1g1v0694800, lotjagi5g1v0080900, lotjagi1g1v0580100, lotjagi5g1v0366100, lotjagi3g1v0225500, lotjagi6g1v0196700_lc, lotjagi1g1v0193400, lotjagi1g1v0622300, lotjagi2g1v0373700, lotjagi1g1v0434500

Effector-triggered immunity (ETI) network (163):
lotjagi1g1v0027700_lc, lotjagi1g1v0031600, lotjagi1g1v0031800_lc, lotjagi1g1v0032000, lotjagi1g1v0032100, lotjagi1g1v0032300, lotjagi1g1v0032400, lotjagi1g1v0032500, lotjagi1g1v0032900, lotjagi1g1v0033000, lotjagi1g1v0033100, lotjagi1g1v0033200, lotjagi1g1v0033300, lotjagi1g1v0033400, lotjagi1g1v0033600, lotjagi1g1v0033700, lotjagi1g1v0038200, lotjagi1g1v0038600_lc, lotjagi1g1v0039200_lc, lotjagi1g1v0039300_lc, lotjagi1g1v0039700_lc, lotjagi1g1v0044800, lotjagi1g1v0045000_lc, lotjagi1g1v0045100, lotjagi1g1v0184900,
lotjagi1g1v0185000, lotjagi1g1v0231400, lotjagi1g1v0233100, lotjagi1g1v0274700, lotjagi1g1v0324100, lotjagi1g1v0375700, lotjagi1g1v0456300, lotjagi1g1v0530700_lc, lotjagi1g1v0536600_lc, lotjagi1g1v0537400_lc, lotjagi1g1v0538000_lc, lotjagi1g1v0538300_lc, lotjagi1g1v0541300_lc, lotjagi1g1v0541600_lc, lotjagi1g1v0542100_lc, lotjagi1g1v0542600_lc, lotjagi1g1v0542700, lotjagi1g1v0573000, lotjagi1g1v0639000, lotjagi2g1v0007600, lotjagi2g1v0067900, lotjagi2g1v0069100, lotjagi2g1v0069700, lotjagi2g1v0078100, lotjagi2g1v0098800,
lotjagi2g1v0118300, lotjagi2g1v0118600, lotjagi2g1v0120800, lotjagi2g1v0121000_lc, lotjagi2g1v0131100, lotjagi2g1v0146300_lc, lotjagi2g1v0171600, lotjagi2g1v0174600, lotjagi2g1v0174700, lotjagi2g1v0175000_lc, lotjagi2g1v0175200, lotjagi2g1v0175300_lc, lotjagi2g1v0175400_lc, lotjagi2g1v0175700, lotjagi2g1v0178300, lotjagi2g1v0180300, lotjagi2g1v0180600, lotjagi2g1v0186500, lotjagi2g1v0186700, lotjagi2g1v0186800, lotjagi2g1v0187100_lc, lotjagi2g1v0205800, lotjagi2g1v0207200, lotjagi2g1v0250800, lotjagi2g1v0250900,
lotjagi2g1v0251000, lotjagi2g1v0310200, lotjagi2g1v0310300, lotjagi2g1v0311500, lotjagi2g1v0311700, lotjagi2g1v0341900_lc, lotjagi2g1v0342000, lotjagi2g1v0398100, lotjagi2g1v0436500, lotjagi3g1v0026800, lotjagi3g1v0027100, lotjagi3g1v0032200_lc, lotjagi3g1v0045400, lotjagi3g1v0057500, lotjagi3g1v0085600, lotjagi3g1v0090300, lotjagi3g1v0090500, lotjagi3g1v0090600, lotjagi3g1v0105200, lotjagi3g1v0145500, lotjagi3g1v0150400, lotjagi3g1v0190100, lotjagi3g1v0199400, lotjagi3g1v0205300, lotjagi3g1v0212000,
lotjagi3g1v0212200, lotjagi3g1v0212400, lotjagi3g1v0212600_lc, lotjagi3g1v0213000, lotjagi3g1v0213100_lc, lotjagi3g1v0214000, lotjagi3g1v0214400, lotjagi3g1v0214600, lotjagi3g1v0221600, lotjagi3g1v0236000, lotjagi3g1v0238500, lotjagi3g1v0254000, lotjagi3g1v0254800, lotjagi3g1v0305800, lotjagi3g1v0310400, lotjagi3g1v0385700, lotjagi3g1v0421400, lotjagi3g1v0421500_lc, lotjagi3g1v0421800, lotjagi3g1v0422200, lotjagi3g1v0422400, lotjagi3g1v0422700_lc, lotjagi3g1v0422800, lotjagi3g1v0422900, lotjagi3g1v0425100_lc,
lotjagi3g1v0500200, lotjagi3g1v0527200, lotjagi4g1v0009300, lotjagi4g1v0059300, lotjagi4g1v0099400, lotjagi4g1v0108700, lotjagi4g1v0109000, lotjagi4g1v0109200, lotjagi4g1v0109300, lotjagi4g1v0109400, lotjagi4g1v0126300, lotjagi4g1v0217300, lotjagi4g1v0287600, lotjagi4g1v0323800, lotjagi4g1v0411700, lotjagi4g1v0453700, lotjagi4g1v0453900, lotjagi5g1v0018400, lotjagi5g1v0023000, lotjagi5g1v0023100, lotjagi5g1v0048400, lotjagi5g1v0114700, lotjagi5g1v0135800, lotjagi5g1v0211200, lotjagi5g1v0240400,
lotjagi5g1v0261500_lc, lotjagi5g1v0295200, lotjagi5g1v0308400, lotjagi6g1v0075000_lc, lotjagi6g1v0094600_lc, lotjagi6g1v0133200, lotjagi6g1v0183600, lotjagi6g1v0183700, lotjagi6g1v0193000, lotjagi6g1v0194500, lotjagi6g1v0195900, lotjagi6g1v0201000, lotjagi6g1v0224500

Defense mechanisms (55):
lotjagi3g1v0201800, lotjagi4g1v0049800, lotjagi4g1v0169000, lotjagi4g1v0028300, lotjagi2g1v0279100, lotjagi1g1v0658400, lotjagi6g1v0230400_lc, lotjagi4g1v0304000_lc, lotjagi6g1v0238000, lotjagi1g1v0747400, lotjagi4g1v0168600, lotjagi4g1v0321100, lotjagi5g1v0343000_lc, lotjagi1g1v0783400, lotjagi6g1v0338700, lotjagi4g1v0298600, lotjagi6g1v0354600, lotjagi6g1v0239100, lotjagi2g1v0204900, lotjagi3g1v0108100, lotjagi6g1v0240000, lotjagi4g1v0454100, lotjagi5g1v0341400, lotjagi1g1v0328600_lc, lotjagi3g1v0316800,
lotjagi2g1v0195100, lotjagi6g1v0219200_lc, lotjagi6g1v0239000, lotjagi4g1v0146700, lotjagi5g1v0275900, lotjagi1g1v0129400_lc, lotjagi6g1v0238900_lc, lotjagi6g1v0205800, lotjagi6g1v0234600, lotjagi1g1v0111800, lotjagi5g1v0107200_lc, lotjagi3g1v0108200, lotjagi6g1v0219000_lc, lotjagi6g1v0221300, lotjagi1g1v0747300_lc, lotjagi6g1v0239400, lotjagi1g1v0724000, lotjagi3g1v0086300_lc, lotjagi6g1v0239300, lotjagi1g1v0663800, lotjagi2g1v0080800, lotjagi4g1v0238200, lotjagi6g1v0237600_lc, lotjagi2g1v0102800, lotjagi1g1v0663900,
lotjagi6g1v0067600, lotjagi2g1v0229400, lotjagi1g1v0395400, lotjagi1g1v0449400, lotjagi2g1v0168700_lc

MapMan bin: External stimuli response > pathogen
Identifier: 26.9
Parent bin: External stimuli response
Child terms with annotated genes: External stimuli response > pathogen > pattern-triggered immunity (PTI) network (25); External stimuli response > pathogen > effector-triggered immunity (ETI) network (163); External stimuli response > pathogen > defense mechanisms (55)
